FoxO signaling pathway - Ceratitis capitata (Mediterranean fruit fly)
KEGG pathway ccat04068
Organism: Ceratitis capitata (Mediterranean fruit fly) (Eukaryotes > Animals > Insects > Diptera)
Derived from the reference map by orthology, which does not show that the pathway is active here.
Only part of this genome's gene assignments is listed here.
Class: Environmental Information Processing > Signal transduction

[Interactions and regulation (reference wiring, genes placed by orthology)]
  babo activates Smox.
  ADP activates Lkb1.
  Lkb1 activates AMPKalpha/alc and foxo by phosphorylation.
  AMPKalpha/alc activates foxo by phosphorylation.
  AMP activates Lkb1.
  Med activates Smox.
  bsk activates foxo by phosphorylation.
  nmo inhibits foxo by phosphorylation.
  101456194 [IGF1R] activates chico.
  chico activates Pi3K92E/Pi3K21B.
  Pi3K92E/Pi3K21B activates Phosphatidylinositol-3,4,5-trisphosphate.
  Phosphatidylinositol-3,4,5-trisphosphate activates Pdk1.
  Pdk1 activates IKKbeta and Akt by phosphorylation.
  Akt activates IKKbeta by phosphorylation.
  Akt inhibits foxo by phosphorylation.
  IKKbeta inhibits foxo by phosphorylation.
  homer indirectly activates Pi3K92E/Pi3K21B.
  dco activates foxo by phosphorylation.
  p38b/101462296 [P38] activates foxo by phosphorylation.
  Cdk2 inhibits foxo by phosphorylation.
  Art1/101451594 [PRMT1] activates foxo by methylation.
  Usp7 inhibits foxo.
  foxo induces expression of CycB/CycB3, 101462596 [CCND2], polo/SAK, Gadd45, BNIP3, Atg12, Atg8a, Cat, Sod2, tefu, 101458094 [pckA]/101458268 [pckA], G6P and 101454617 [FBXO25_32].
  Egfr activates drk.
  drk activates Sos.
  Sos activates Ras85D.
  Ras85D activates 101451783 [BRAF].
  101451783 [BRAF] activates Dsor1 by phosphorylation.
  Dsor1 activates rl by phosphorylation.
  rl inhibits foxo by phosphorylation.

[Genes]
  Pi3K92E (101453007): phosphatidylinositol 4,5-bisphosphate 3-kinase catalytic subunit delta isoform [K00922; EC 2.7.1.153]
  G6P (101455941): glucose-6-phosphatase 2 [K01084; EC 3.1.3.9]
  101458094: phosphoenolpyruvate carboxykinase [GTP] [K01596; EC 4.1.1.32]
  101458268: phosphoenolpyruvate carboxykinase [GTP] [K01596; EC 4.1.1.32]
  Cdk2 (101452851): cyclin-dependent kinase 2 [K02206; EC 2.7.11.22]
  Pi3K21B (101450793): phosphatidylinositol 3-kinase regulatory subunit gamma [K02649]
  Sos (101453891): son of sevenless [K03099]
  Cat (101461305): catalase [K03781; EC 1.11.1.6]
  Skp2 (101452586): F-box and leucine-rich repeat protein 1 (S-phase kinase-associated protein 2) [K03875]
  Egfr (101448716): epidermal growth factor receptor [K04361; EC 2.7.10.1]
  drk (101449381): protein enhancer of sevenless 2B isoform X1 [K04364]
  101451783: raf homolog serine\/threonine-protein kinase phl isoform X1 [K04365; EC 2.7.11.1]
  Dsor1 (101451721): dual specificity mitogen-activated protein kinase kinase dSOR1 isoform X1 [K04368; EC 2.7.12.2]
  rl (101461903): mitogen-activated protein kinase ERK-A [K04371; EC 2.7.11.24]
  Gadd45 (101452264): growth arrest and DNA damage-inducible protein GADD45 alpha [K04402]
  bsk (101449698): stress-activated protein kinase JNK [K04440; EC 2.7.11.24]
  101462296: mitogen-activated protein kinase 14A [K04441; EC 2.7.11.24]
  p38b (101463340): mitogen-activated protein kinase 14B [K04441; EC 2.7.11.24]
  Akt (101448959): RAC serine\/threonine-protein kinase [K04456; EC 2.7.11.1]
  nmo (101451987): serine\/threonine-protein kinase NLK2 isoform X1 [K04468; EC 2.7.11.24]
  nej (101460899): histone acetyltransferase p300 isoform X1 [K04498; EC 2.3.1.48]
  Med (101448903): mothers against decapentaplegic homolog 4 [K04501]
  101462588: probable insulin-like peptide 4 [K04526]
  Sod2 (101455598): superoxide dismutase [Mn], mitochondrial [K04564; EC 1.15.1.1]
  babo (101448586): TGF-beta receptor type-1 isoform X2 [K04674; EC 2.7.11.30]
  tefu (101460055): serine/threonine-protein kinase ATM isoform X1 [K04728; EC 2.7.11.1]
  101456194: insulin-like receptor [K05087; EC 2.7.10.1]
  Pdk1 (101449813): 3-phosphoinositide-dependent protein kinase 1 isoform X1 [K06276; EC 2.7.11.1]
  polo (101460240): serine/threonine-protein kinase polo [K06631; EC 2.7.11.21]
  AMPKalpha (101462970): 5'-AMP-activated protein kinase catalytic subunit alpha-2 [K07198; EC 2.7.11.31]
  alc (101449334): 5'-AMP-activated protein kinase, regulatory beta subunit [K07199]
  IKKbeta (101451363): inhibitor of nuclear factor kappa-B kinase subunit beta [K07209; EC 2.7.11.10]
  Lkb1 (101450182): serine\/threonine-protein kinase STK11 isoform X1 [K07298; EC 2.7.11.1]
  Ras85D (101457127): ras-like protein 1 [K07827]
  Atg12 (101454251): autophagy protein 12-like [K08336]
  Atg8a (101463072): gamma-aminobutyric acid receptor-associated protein [K08341]
  SAK (101455785): serine/threonine-protein kinase PLK4 isoform X1 [K08863; EC 2.7.11.21]
  dco (101456749): discs overgrown protein kinase [K08960; EC 2.7.11.1]
  101454592: forkhead box protein G1 [K09385]
  101454935: fork head domain transcription factor slp1 [K09385]
  101456344: forkhead box protein D3-B-like [K09385]
  foxo (101459727): forkhead box protein O isoform X1 [K09408]
  101462596: G1/S-specific cyclin-D2 [K10151]
  101454617: F-box protein 25/32 [K10305]
  Sirt1 (101457452): NAD-dependent histone deacetylase Sir2 [K11411; EC 2.3.1.286]
  101451594: protein arginine N-methyltransferase 1 [K11434; EC 2.1.1.319]
  Art1 (101457906): protein arginine N-methyltransferase 1 [K11434; EC 2.1.1.319]
  Usp7 (101461889): ubiquitin carboxyl-terminal hydrolase 7 [K11838; EC 3.4.19.12]
  homer (101453106): homer [K15010]
  BNIP3 (101461964): BCL2/adenovirus E1B 19 kDa protein-interacting protein 3 isoform X1 [K15464]
  chico (101459143): insulin receptor substrate 1 [K16172]
  CycB (101455954): G2/mitotic-specific cyclin-B [K21770]
  CycB3 (101458227): G2/mitotic-specific cyclin-B3 [K21771]
  Smox (101457547): mothers against decapentaplegic homolog 3 [K23605]
